L-arginine degradation via ADI pathway in Kribbella rubisoli

Class: Amino-acid degradation. Proteins placed by automatic annotation (unreviewed entries).

Sub-pathway: carbamoyl phosphate from L-arginine
Step 1 of 2: arginine deiminase (EC 3.5.3.6). Genes: arcA (EV645_4203, A0A4Q7WSI4)
  L-arginine + H2O = L-citrulline + NH4(+) [RHEA:19597]
